A KEGG organism pathway
Organism: Cellulomonas palmilytica (Prokaryotes > Bacteria > Actinomycetota > Cellulomonas)
The steps and any description are KEGG's general ones. This genome's genes are matched to them by orthology.

[Genes]
* F1D97_06530: family 20 glycosylhydrolase [K12373; EC 3.2.1.52]
* F1D97_07945: glycoside hydrolase family 2 protein [K01192; EC 3.2.1.25]

Name of this pathway: Lysosome - Cellulomonas palmilytica
KEGG pathway cpal04142
Class: Cellular Processes > Transport and catabolism
